# Solute transport > primary active transport > P-type ATPase superfamily > P2 family

Organism: Arabidopsis thaliana
Source: MapMan bin assignment (MapMan store resource 532)

Solute transport > primary active transport > P-type ATPase superfamily > P2 family > P2A-type calcium cation-transporting ATPase (ECA) (4):
ECA1, ECA2, ECA3, ECA4

Solute transport > primary active transport > P-type ATPase superfamily > P2 family > P2B-type calcium cation-transporting ATPase (ACA) (11):
- ACA4
- ACA9 (autoinhibited Ca(2+)-ATPase 9)
- ACA11 (autoinhibited Ca2+-ATPase 11)
- ACA7
- ACA1
- AT5G53010 (calcium-transporting ATPase)
- ACA8
- AT3G22910 (ATPase E1-E2 type family protein / haloacid dehalogenase-like hydrolase family protein)
- ACA10 (autoinhibited Ca(2+)-ATPase 10)
- AT3G63380 (ATPase E1-E2 type family protein / haloacid dehalogenase-like hydrolase family protein)
- ACA2

Identifier: 24.1.2.2
Parent bin: Solute transport > primary active transport > P-type ATPase superfamily
Child terms with annotated genes: Solute transport > primary active transport > P-type ATPase superfamily > P2 family > P2A-type calcium cation-transporting ATPase (ECA) (4); Solute transport > primary active transport > P-type ATPase superfamily > P2 family > P2B-type calcium cation-transporting ATPase (ACA) (11)
